Serotonin biosynthesis in Machaerirhynchus nigripectus

Class: Aromatic compound metabolism. Proteins placed by automatic annotation (unreviewed entries).

Sub-pathway: serotonin from L-tryptophan
Step 1 of 2: tryptophan 5-monooxygenase (EC 1.14.16.4). Genes: Tph2 (MACNIG_R01733, A0A7K6IIM5), Tph1 (MACNIG_R05212, A0A7K6IJ12)
  (6R)-L-erythro-5,6,7,8-tetrahydrobiopterin + L-tryptophan + O2 = 5-hydroxy-L-tryptophan + (4aS,6R)-4a-hydroxy-L-erythro-5,6,7,8-tetrahydrobiopterin [RHEA:16709]
